MapMan bin: RNA processing > pre-mRNA splicing > U2-type-intron-specific major spliceosome > U2 small nuclear ribonucleoprotein particle (snRNP) > U2AF pre-RNA splicing auxiliary factor heterodimer
Species: Citrus clementina
Database: MapMan bin assignment (PLAZA 5.0)
Identifier: 16.2.1.2.11
Parent bin: RNA processing > pre-mRNA splicing > U2-type-intron-specific major spliceosome > U2 small nuclear ribonucleoprotein particle (snRNP)
Child terms with annotated genes: RNA processing > pre-mRNA splicing > U2-type-intron-specific major spliceosome > U2 small nuclear ribonucleoprotein particle (snRNP) > U2AF pre-RNA splicing auxiliary factor heterodimer > small subunit U2AF1/U2AF35 (3); RNA processing > pre-mRNA splicing > U2-type-intron-specific major spliceosome > U2 small nuclear ribonucleoprotein particle (snRNP) > U2AF pre-RNA splicing auxiliary factor heterodimer > large subunit U2AF2/U2AF65 (2)

RNA processing > pre-mRNA splicing > U2-type-intron-specific major spliceosome > U2 small nuclear ribonucleoprotein particle (snRNP) > U2AF pre-RNA splicing auxiliary factor heterodimer > small subunit U2AF1/U2AF35 (3):
- LOC18035198 (splicing factor U2af small subunit A)
- LOC18040077 (splicing factor U2af small subunit B)
- LOC18040163 (splicing factor U2af small subunit A)

RNA processing > pre-mRNA splicing > U2-type-intron-specific major spliceosome > U2 small nuclear ribonucleoprotein particle (snRNP) > U2AF pre-RNA splicing auxiliary factor heterodimer > large subunit U2AF2/U2AF65 (2):
LOC18053544, LOC18037151
